Organism: Prevotella copri
Category: Metabolite Pathway / Metabolic
Propagated by homology from SMP0000797

Summary
Taurine enters into the cytoplasm through a taurine ATP-binding cassette (ABC) transporters. Once inside, the enzyme taurine dioxygenase encourages the interaction between taurine, oxoglutaric acid and oxygen resulting in the release of succinic acid, sulfite, aminoacetaldehyde, and carbon dioxide.

Compounds and other labels in the diagram
Aminoacetaldehyde; Oxoglutaric acid; Succinic acid; Sulfite; Taurine

Pathway: Taurine Metabolism (SMP0383628)